Protein homeostasis > ubiquitin-proteasome system > 26S proteasome > 20S core particle > beta-type components
Daucus carota, MapMan bin assignment (PLAZA 5.0)

Identifier: 19.2.5.1.2
Parent bin: Protein homeostasis > ubiquitin-proteasome system > 26S proteasome > 20S core particle
Child terms with annotated genes: Protein homeostasis > ubiquitin-proteasome system > 26S proteasome > 20S core particle > beta-type components > component beta type-1 (2); Protein homeostasis > ubiquitin-proteasome system > 26S proteasome > 20S core particle > beta-type components > component beta type-2 (2); Protein homeostasis > ubiquitin-proteasome system > 26S proteasome > 20S core particle > beta-type components > component beta type-3 (1); Protein homeostasis > ubiquitin-proteasome system > 26S proteasome > 20S core particle > beta-type components > component beta type-4 (1); Protein homeostasis > ubiquitin-proteasome system > 26S proteasome > 20S core particle > beta-type components > component beta type-5 (2); Protein homeostasis > ubiquitin-proteasome system > 26S proteasome > 20S core particle > beta-type components > component beta type-6 (1); Protein homeostasis > ubiquitin-proteasome system > 26S proteasome > 20S core particle > beta-type components > component beta type-7 (2)

Protein homeostasis > ubiquitin-proteasome system > 26S proteasome > 20S core particle > beta-type components > component beta type-1 (2):
DCAR_000673, DCAR_000674

Protein homeostasis > ubiquitin-proteasome system > 26S proteasome > 20S core particle > beta-type components > component beta type-2 (2):
- DCAR_024420
- DCAR_026496

Protein homeostasis > ubiquitin-proteasome system > 26S proteasome > 20S core particle > beta-type components > component beta type-3 (1):
- DCAR_003564

Protein homeostasis > ubiquitin-proteasome system > 26S proteasome > 20S core particle > beta-type components > component beta type-4 (1):
DCAR_027230

Protein homeostasis > ubiquitin-proteasome system > 26S proteasome > 20S core particle > beta-type components > component beta type-5 (2):
- DCAR_026523
- DCAR_026471

Protein homeostasis > ubiquitin-proteasome system > 26S proteasome > 20S core particle > beta-type components > component beta type-6 (1):
- DCAR_006866

Protein homeostasis > ubiquitin-proteasome system > 26S proteasome > 20S core particle > beta-type components > component beta type-7 (2):
DCAR_026910, DCAR_019829
